Peptidyl-diphthamide biosynthesis in Sulfurisphaera tokodaii str. 7

Class: Protein modification. Proteins placed by automatic annotation (unreviewed entries).

Member: 2-(3-amino-3-carboxypropyl)histidine synthase (EC 2.5.1.108). Genes: dph2 (STK_22630, Q96YA5)
  L-histidyl-[translation elongation factor 2] + S-adenosyl-L-methionine = 2-[(3S)-amino-3-carboxypropyl]-L-histidyl-[translation elongation factor 2] + S-methyl-5'-thioadenosine + H(+) [RHEA:36783]
